MapMan bin: RNA processing > organelle machinery > ribonuclease activities > endoribonuclease (RNC3/4)
Species: Vanilla planifolia
Database: MapMan bin assignment (PLAZA 5.0)
Identifier: 16.11.1.8
Parent bin: RNA processing > organelle machinery > ribonuclease activities

Genes assigned to this bin (1):
- HPP92_003969
